# Protein biosynthesis > ribosome biogenesis > small ribosomal subunit (SSU) > SSU processome > pre-40S ribosomal subunit nuclear assembly > UtpB module > assembly factor (UTP6)

Organism: Arabidopsis thaliana
Source: MapMan bin assignment (MapMan store resource 532)

Genes assigned to this bin (1):
- AT4G28200 (U3 small nucleolar RNA-associated-like protein)

Identifier: 17.1.3.2.1.3.6
Parent bin: Protein biosynthesis > ribosome biogenesis > small ribosomal subunit (SSU) > SSU processome > pre-40S ribosomal subunit nuclear assembly > UtpB module
